# RNA processing > RNA surveillance > exosome complex > associated co-factor activities

Organism: Arabidopsis thaliana
Source: MapMan bin assignment (PLAZA 5.0)

RNA processing > RNA surveillance > exosome complex > associated co-factor activities > exoribonuclease (RRP6L) (3):
- AT5G35910 (Polynucleotidyl transferase, ribonuclease H fold protein with HRDC domain-containing protein)
- AT1G54440 (Polynucleotidyl transferase, ribonuclease H fold protein with HRDC domain-containing protein)
- AT2G32415 (Polynucleotidyl transferase, ribonuclease H fold protein with HRDC domain-containing protein)

RNA processing > RNA surveillance > exosome complex > associated co-factor activities > exoribonuclease (Dis3/RRP44) (1):
- EMB2763 (ribonuclease II family protein)

RNA processing > RNA surveillance > exosome complex > associated co-factor activities > Nuclear Exosome Targeting (NEXT) activation complex (5):
AT1G67210, AT4G10110, AT5G38600, HEN2, MTR4

RNA processing > RNA surveillance > exosome complex > associated co-factor activities > RNA degradation surveillance factor (SOP1) (1):
AT1G21580

RNA processing > RNA surveillance > exosome complex > associated co-factor activities > poly(A) RNA polymerase (TRF4) (1):
- AT5G53770 (Nucleotidyltransferase family protein)

RNA processing > RNA surveillance > exosome complex > associated co-factor activities > SUPERKILLER (SKI) regulation complex (4):
AT1G76630, VIP3, AT3G46960, AT5G10630

RNA processing > RNA surveillance > exosome complex > associated co-factor activities > regulatory cofactor (RST1) (1):
RST1

RNA processing > RNA surveillance > exosome complex > associated co-factor activities > regulatory cofactor (RIPR) (1):
- AT5G44150 (phosphorelay protein)

Identifier: 16.4.1.2
Parent bin: RNA processing > RNA surveillance > exosome complex
Child terms with annotated genes: RNA processing > RNA surveillance > exosome complex > associated co-factor activities > exoribonuclease (RRP6L) (3); RNA processing > RNA surveillance > exosome complex > associated co-factor activities > exoribonuclease (Dis3/RRP44) (1); RNA processing > RNA surveillance > exosome complex > associated co-factor activities > Nuclear Exosome Targeting (NEXT) activation complex (5); RNA processing > RNA surveillance > exosome complex > associated co-factor activities > RNA degradation surveillance factor (SOP1) (1); RNA processing > RNA surveillance > exosome complex > associated co-factor activities > poly(A) RNA polymerase (TRF4) (1); RNA processing > RNA surveillance > exosome complex > associated co-factor activities > SUPERKILLER (SKI) regulation complex (4); RNA processing > RNA surveillance > exosome complex > associated co-factor activities > regulatory cofactor (RST1) (1); RNA processing > RNA surveillance > exosome complex > associated co-factor activities > regulatory cofactor (RIPR) (1)
